# Sesquiterpenoid and triterpenoid biosynthesis - Dolichospermum heterosporum
KEGG pathway dht00909
Organism: Dolichospermum heterosporum (Prokaryotes > Bacteria > Cyanobacteriota > Dolichospermum)
Genes are placed on KEGG's reference pathway by orthology. The organism may not use every step.
Only part of this genome's gene assignments is listed here.
Class: Metabolism > Metabolism of terpenoids and polyketides

[Reactions]
- trans,trans-Farnesyl diphosphate => Presqualene diphosphate. 2 trans,trans-Farnesyl diphosphate <=> Diphosphate + Presqualene diphosphate (R00702, EC 2.5.1.21). Catalysed by farnesyl-diphosphate farnesyltransferase: NG743_23695.
- Presqualene diphosphate => Squalene. Presqualene diphosphate + NADPH + H+ <=> Diphosphate + Squalene + NADP+ (R02872, EC 2.5.1.21). Catalysed by farnesyl-diphosphate farnesyltransferase: NG743_23695.
- Squalene <=> Diploptene (R07322, EC 5.4.99.17). Catalysed by squalene-hopene/tetraprenyl-beta-curcumene cyclase: shc (NG743_09555).
- Squalene => Diplopterol. Squalene + H2O <=> Diplopterol (R07323, EC 4.2.1.129). Catalysed by squalene-hopene/tetraprenyl-beta-curcumene cyclase: shc.
- trans,trans-Farnesyl diphosphate => (1E,4S,5E,7R)-Germacra-1(10),5-dien-11-ol. trans,trans-Farnesyl diphosphate + H2O <=> (1E,4S,5E,7R)-Germacra-1(10),5-dien-11-ol + Diphosphate (R07647, EC 4.2.3.22). Catalysed by germacradienol/geosmin synthase: NG743_19380.
- (1E,4S,5E,7R)-Germacra-1(10),5-dien-11-ol => Geosmin. (1E,4S,5E,7R)-Germacra-1(10),5-dien-11-ol + H2O <=> Geosmin + Acetone (R09487, EC 4.1.99.16). Catalysed by germacradienol/geosmin synthase: NG743_19380.
- trans,trans-Farnesyl diphosphate => (-)-Germacrene D. trans,trans-Farnesyl diphosphate <=> (-)-Germacrene D + Diphosphate (R07648, EC 4.2.3.75). Catalysed by germacradienol/geosmin synthase: NG743_19380.
